Organism: Botrytis paeoniae. Proteins placed by automatic annotation (unreviewed entries).

Other members. Genes: BPAE_0248g00130 (A0A4Z1FC08), BPAE_0240g00060 (A0A4Z1FCJ4), BPAE_0222g00010 (A0A4Z1FDJ9), BPAE_0140g00210 (A0A4Z1FEB8), BPAE_0222g00060 (A0A4Z1FFD5), BPAE_0254g00110 (A0A4Z1FH34), BPAE_0257g00160 (A0A4Z1FHE3), BPAE_0130g00070 (A0A4Z1FKB4), BPAE_0084g00330 (A0A4Z1FKL3), BPAE_0134g00050 (A0A4Z1FL44), BPAE_0105g00260 (A0A4Z1FMW5), BPAE_0043g00500 (A0A4Z1FRN7), BPAE_0037g00190 (A0A4Z1FSN6), BPAE_0068g00050 (A0A4Z1FW94), BPAE_0036g00230 (A0A4Z1FXP3), BPAE_0025g00270 (A0A4Z1FY91), BPAE_0024g00470 (A0A4Z1G064), BPAE_0004g00820 (A0A4Z1G0P7), BPAE_0031g00420 (A0A4Z1G1Z9), BPAE_0017g00190 (A0A4Z1G4J3)

Pathway: protein ubiquitination (protein modification) in Botrytis paeoniae.
